A KEGG organism pathway
Organism: Cupriavidus pinatubonensis JMP134 (Prokaryotes > Bacteria > Betaproteobacteria > Cupriavidus)
Projected from a reference pathway through KEGG orthologs, so not all of it need apply to this organism.

Reaction sequence 1
1. Acetyl-CoA <=> Acetyl phosphate. Acetyl-CoA + Orthophosphate <=> CoA + Acetyl phosphate (R00230, EC 2.3.1.8). Catalysed by phosphate acetyltransferase: Reut_A0626, Reut_A1202, Reut_B3772.
2. Acetyl phosphate <=> Acetate. ATP + Acetate <=> ADP + Acetyl phosphate (R00315, EC 2.7.2.1). Catalysed by acetate kinase: Reut_A0625, Reut_A1203.

Reaction sequence 2 (genes listed for only part of it)
1. Acetyl-CoA => Pyruvate. Reaction R01196 or R10866. No gene is listed for this step.
2. Pyruvate => Phosphoenolpyruvate. ATP + Pyruvate + H2O <=> AMP + Phosphoenolpyruvate + Orthophosphate (R00199, EC 2.7.9.2). Catalysed by pyruvate, water dikinase: Reut_A1162, Reut_A1864.
3. Phosphoenolpyruvate => Oxaloacetate. Orthophosphate + Oxaloacetate <=> H2O + Phosphoenolpyruvate + CO2 (R00345, EC 4.1.1.31). Catalysed by phosphoenolpyruvate carboxylase: Reut_A0699.
  Alternative to steps 2-3: Pyruvate => Oxaloacetate. ATP + Pyruvate + HCO3- <=> ADP + Orthophosphate + Oxaloacetate (R00344, EC 6.4.1.1). Catalysed by pyruvate carboxylase: Reut_B4717.
4. Oxaloacetate => (S)-Malate. (S)-Malate + NAD+ <=> Oxaloacetate + NADH + H+ (R00342, EC 1.1.1.37). Catalysed by malate dehydrogenase: Reut_A2327.
5. (S)-Malate <=> Fumarate. (S)-Malate <=> Fumarate + H2O (R01082, EC 4.2.1.2). Catalysed by fumarate hydratase, class I: Reut_A2232; fumarate hydratase, class II: Reut_B5517.
6. Fumarate <=> Succinate. Quinone + Succinate <=> Hydroquinone + Fumarate (R02164, EC 1.3.5.1). Catalysed by succinate dehydrogenase flavoprotein subunit: Reut_A2323; succinate dehydrogenase iron-sulfur subunit: Reut_A2322; succinate dehydrogenase cytochrome b subunit: Reut_A2325; succinate dehydrogenase membrane anchor subunit: Reut_A2324.
7. Succinate => Succinyl-CoA. ATP + Succinate + CoA <=> ADP + Orthophosphate + Succinyl-CoA (R00405, EC 6.2.1.5). Catalysed by succinyl-CoA synthetase alpha subunit: Reut_A0531; succinyl-CoA synthetase beta subunit: Reut_A0530.
8. Succinyl-CoA => 2-Oxoglutarate. Reaction R01197. No gene is listed for this step.
9. 2-Oxoglutarate => Isocitrate. Isocitrate + NADP+ <=> 2-Oxoglutarate + CO2 + NADPH + H+ (R00267, EC 1.1.1.42). Catalysed by isocitrate dehydrogenase: Reut_A2756, Reut_B4201.
10. Isocitrate => cis-Aconitate. Isocitrate <=> cis-Aconitate + H2O (R01900, EC 4.2.1.3). Catalysed by aconitate hydratase 2 / 2-methylisocitrate dehydratase: Reut_B3464; aconitate hydratase A / 2-methylisocitrate dehydratase: Reut_A2331.
11. cis-Aconitate => Citrate. Citrate <=> cis-Aconitate + H2O (R01325, EC 4.2.1.3). Catalysed by aconitate hydratase 2 / 2-methylisocitrate dehydratase: Reut_B3464; aconitate hydratase A / 2-methylisocitrate dehydratase: Reut_A2331.
12. Citrate => (3S)-Citryl-CoA. Reaction R01322. No gene is listed for this step.
13. (3S)-Citryl-CoA => Oxaloacetate + Acetyl-CoA. Reaction R00354. No gene is listed for this step.

Further reactions
  Acetyl-CoA => Malonyl-CoA. ATP + Acetyl-CoA + HCO3- <=> ADP + Orthophosphate + Malonyl-CoA (R00742, EC 6.4.1.2). Catalysed by acetyl-CoA carboxylase, biotin carboxylase subunit: Reut_A2866; acetyl-CoA carboxylase carboxyl transferase subunit alpha: Reut_A1124; acetyl-CoA carboxylase carboxyl transferase subunit beta: Reut_A2303; acetyl-CoA carboxylase biotin carboxyl carrier protein: Reut_A2865.
  L-erythro-3-Methylmalyl-CoA => 2-Methylfumaryl-CoA. L-erythro-3-Methylmalyl-CoA <=> 2-Methylfumaryl-CoA + H2O (R05076, EC 4.2.1.148). Catalysed by 2-methylfumaryl-CoA hydratase: Reut_B4149.
  3-Methylfumaryl-CoA => (3S)-Citramalyl-CoA. 3-Methylfumaryl-CoA + H2O <=> (3S)-Citramalyl-CoA (R09282, EC 4.2.1.153). Catalysed by 3-methylfumaryl-CoA hydratase: Reut_B3538.
  Acetoacetyl-CoA => Acetyl-CoA. 2 Acetyl-CoA <=> CoA + Acetoacetyl-CoA (R00238, EC 2.3.1.9). Catalysed by acetyl-CoA C-acetyltransferase: Reut_A0138, Reut_A1348, Reut_A1353, Reut_B3829, Reut_B4152, Reut_B4561, Reut_B4565, Reut_B4738, Reut_B4787, Reut_C5943.
  10-Formyltetrahydrofolate => 5,10-Methenyltetrahydrofolate. 5,10-Methenyltetrahydrofolate + H2O <=> 10-Formyltetrahydrofolate + H+ (R01655, EC 3.5.4.9). Catalysed by methylenetetrahydrofolate dehydrogenase (NADP+) / methenyltetrahydrofolate cyclohydrolase: Reut_A1299.
  5,10-Methenyltetrahydrofolate => 5,10-Methylenetetrahydrofolate. 5,10-Methylenetetrahydrofolate + NADP+ <=> 5,10-Methenyltetrahydrofolate + NADPH (R01220, EC 1.5.1.5). Catalysed by methylenetetrahydrofolate dehydrogenase (NADP+) / methenyltetrahydrofolate cyclohydrolase: Reut_A1299.
  5,10-Methylenetetrahydrofolate => 5-Methyltetrahydrofolate. 5-Methyltetrahydrofolate + NAD+ <=> 5,10-Methylenetetrahydrofolate + NADH + H+ (R07168, EC 1.5.1.54). Catalysed by methylenetetrahydrofolate reductase (NADH): Reut_A0215.
  Acetate => Acetyl-CoA. ATP + Acetate + CoA <=> AMP + Diphosphate + Acetyl-CoA (R00235, EC 6.2.1.1). Catalysed by acetyl-CoA synthetase: Reut_A1097, Reut_A1821, Reut_A2229, Reut_B4371.

The pathway described above: Carbon fixation pathways in prokaryotes - Cupriavidus pinatubonensis JMP134
KEGG pathway reu00720
Class: Metabolism > Energy metabolism

Modules complete in this genome
  Phosphate acetyltransferase-acetate kinase pathway, acetyl-CoA => acetate (M00579)
